RNA biosynthesis > transcriptional regulation > transcription factor (NAC)
Malus domestica, MapMan bin assignment (PLAZA 5.0)

Identifier: 15.5.17
Parent bin: RNA biosynthesis > transcriptional regulation

Genes assigned to this bin (173):
MD13G1063900, MD01G1092600, MD01G1094800, MD14G1030800, MD06G1216500, MD01G1092900, MD10G1186100, MD17G1134400, MD10G1030400, MD07G1163700, MD06G1196100, MD09G1050400, MD10G1198400, MD07G1162700, MD09G1123300, MD06G1124800, MD01G1093200, MD11G1253500, MD05G1233400, MD10G1048600, MD16G1277000, MD17G1051600, MD07G1073200, MD07G1254800, MD10G1000900,
MD15G1200200, MD00G1028600, MD14G1210000, MD14G1069400, MD01G1093900, MD01G1093500, MD02G1134500, MD12G1030200, MD15G1444700, MD07G1163400, MD14G1030900, MD00G1130200, MD01G1229900, MD01G1093000, MD00G1085300, MD10G1217500, MD16G1062600, MD01G1092300, MD14G1137900, MD01G1094700, MD07G1162800, MD00G1146200, MD02G1243900, MD14G1001000, MD01G1093800,
MD07G1163000, MD05G1221100, MD07G1073100, MD13G1124900, MD01G1093700, MD06G1030300, MD10G1220600, MD11G1170300, MD03G1222700, MD07G1163100, MD05G1029800, MD01G1094500, MD14G1150900, MD06G1004900, MD05G1233100, MD10G1041500, MD09G1023600, MD05G1239300, MD09G1053700, MD08G1121300, MD09G1279900, MD00G1154700, MD05G1037700, MD01G1094200, MD09G1006400,
MD10G1238200, MD15G1415700, MD00G1154800, MD17G1010300, MD05G1130500, MD17G1023100, MD15G1247800, MD01G1092500, MD03G1222600, MD03G1255200, MD07G1158300, MD15G1079400, MD08G1250000, MD04G1100400, MD13G1046600, MD11G1264900, MD05G1042100, MD05G1321800, MD11G1138500, MD07G1301800, MD16G1125800, MD01G1092800, MD13G1069200, MD00G1155000, MD11G1075600,
MD08G1222300, MD03G1172900, MD14G1001200, MD00G1096600, MD08G1232800, MD11G1190900, MD14G1243700, MD14G1071200, MD16G1048300, MD11G1075500, MD06G1121400, MD01G1092200, MD06G1135700, MD16G1073300, MD10G1299900, MD03G1255100, MD05G1195300, MD03G1255000, MD12G1001200, MD02G1243800, MD09G1147500, MD06G1031700, MD14G1030700, MD11G1219300, MD14G1203000,
MD12G1183300, MD15G1100100, MD03G1255300, MD15G1032200, MD15G1393000, MD11G1074200, MD14G1031000, MD00G1117000, MD11G1167900, MD11G1195600, MD05G1309700, MD17G1286600, MD03G1115100, MD14G1226900, MD07G1163200, MD03G1150800, MD01G1094400, MD17G1050600, MD08G1096700, MD05G1030600, MD05G1005400, MD01G1088300, MD04G1043700, MD01G1088100, MD11G1133000,
MD11G1239900, MD15G1136600, MD15G1345000, MD03G1130400, MD05G1258300, MD10G1133400, MD12G1000800, MD12G1030500, MD05G1233300, MD01G1094000, MD10G1288300, MD01G1095100, MD03G1148500, MD16G1069500, MD13G1125000, MD13G1072500, MD09G1147600, MD07G1162900, MD15G1344900, MD06G1236800, MD02G1068700, MD12G1030400, MD07G1164000
